Motor proteins - Liolophura japonica (common chiton)
KEGG pathway ljp04814
Organism: Liolophura japonica (common chiton) (Eukaryotes > Animals > other Protostomes > Mollusks)
The steps and any description are KEGG's general ones. This genome's genes are matched to them by orthology.
Only part of this genome's gene assignments is listed here.
Class: Cellular Processes > Cell motility

Genes:
135474659: dynactin 1 [K04648]
135462221: actin, cytoplasmic type 5-like [K05692]
135471900: actin-like [K05692]
135471924: actin, cytoplasmic 1-like [K05692]
135475090: actin, non-muscle 6.2 [K05692]
135475091: actin, non-muscle 6.2-like [K05692]
135475978: actin, cytoplasmic [K05692]
135481100: actin, adductor muscle [K05692]
135461821: tubulin alpha-1A chain-like [K07374]
135462036: tubulin alpha-1 chain-like [K07374]
135466159: tubulin alpha-1B chain-like [K07374]
135466533: tubulin alpha-1A chain-like [K07374]
135466727: tubulin alpha-1A chain-like [K07374]
135466735: tubulin alpha-1A chain-like [K07374]
135466797: tubulin alpha-1A chain-like [K07374]
135466820: tubulin alpha-1A chain-like [K07374]
135466829: tubulin alpha-1A chain-like [K07374]
135467733: tubulin alpha-1A chain-like [K07374]
135467764: tubulin alpha-1A chain-like [K07374]
135467956: tubulin alpha-1 chain-like [K07374]
135469146: tubulin alpha-1A chain-like [K07374]
135469147: tubulin alpha-1A chain-like [K07374]
135469225: tubulin alpha-1A chain-like [K07374]
135469293: tubulin alpha-1A chain-like [K07374]
135469294: tubulin alpha-1A chain-like [K07374]
135469295: tubulin alpha-1A chain-like [K07374]
135469296: tubulin alpha-1A chain-like [K07374]
135469403: tubulin alpha-1A chain-like [K07374]
135470482: tubulin alpha-1D chain-like [K07374]
135470525: tubulin alpha-1A chain-like [K07374]
135471213: tubulin alpha-8 chain-like isoform X1 [K07374]
135476678: tubulin alpha-1A chain-like [K07374]
135476831: tubulin alpha-1A chain-like [K07374]
135477402: tubulin alpha-1 chain-like [K07374]
135477491: tubulin alpha-1A chain [K07374]
135477515: tubulin alpha-1D chain [K07374]
135477539: tubulin alpha-1A chain-like [K07374]
135477859: tubulin alpha-1D chain-like [K07374]
135478020: tubulin alpha-1A chain-like [K07374]
135480180: tubulin alpha chain, testis-specific-like [K07374]
135482388: tubulin alpha-1B chain-like [K07374]
135461846: tubulin beta-4B chain-like [K07375]
135465391: tubulin beta-4B chain-like [K07375]
135465566: tubulin beta chain [K07375]
135465588: tubulin beta chain-like [K07375]
135465713: tubulin beta-4B chain-like [K07375]
135466064: tubulin beta chain-like [K07375]
135469742: tubulin beta chain-like [K07375]
135471477: tubulin beta chain isoform X1 [K07375]
135471587: tubulin beta-4B chain-like [K07375]
135471935: tubulin beta-2B chain-like [K07375]
135471936: tubulin beta chain-like [K07375]
135472110: tubulin beta-4B chain-like [K07375]
135472148: tubulin beta chain-like [K07375]
135472153: tubulin beta chain-like [K07375]
135472186: tubulin beta chain-like [K07375]
135472296: tubulin beta chain-like [K07375]
135472337: tubulin beta-4B chain-like [K07375]
135472678: tubulin beta chain-like [K07375]
135472748: tubulin beta-4B chain-like [K07375]
135472749: tubulin beta chain-like [K07375]
135472904: tubulin beta chain-like [K07375]
135472905: tubulin beta chain-like [K07375]
135473889: tubulin beta chain-like [K07375]
135473900: tubulin beta chain-like [K07375]
135473935: tubulin beta chain-like [K07375]
135474008: tubulin beta chain-like [K07375]
135474044: tubulin beta-4B chain-like [K07375]
135474048: tubulin beta chain-like [K07375]
135479895: tubulin beta chain-like [K07375]
135471463: myosin-10-like [K10352]
135461926: actin, other eukaryote [K10355]
135462009: unconventional myosin-Ia-like isoform X1 [K10356]
135474092: LOW QUALITY PROTEIN: unconventional myosin-Ie-like [K10356]
135477189: unconventional myosin-Ic-like [K10356]
135477496: LOW QUALITY PROTEIN: unconventional myosin-Id-like [K10356]
135462873: myosin V [K10357]
135482133: unconventional myosin-VI-like [K10358]
135472391: myosin IX [K10360]
135461548: unconventional myosin-XV-like isoform X1 [K10361]
135477237: myosin XVIII [K10362]
135469699: F-actin-capping protein subunit alpha-like [K10364]
135475333: F-actin-capping protein subunit beta-like [K10365]
135473929: tropomyosin isoform X1 [K10373]
135477449: tubulin gamma [K10389]
135476334: tubulin delta [K10390]
135463666: tubulin epsilon [K10391]
135475427: kinesin family member 1 [K10392]
135470663: kinesin-like protein KIF2A [K10393]
135474089: kinesin family member 3A [K10394]
135471927: kinesin family member 4 [K10395]
135477583: kinesin heavy chain-like [K10396; EC 5.6.1.3]
135466979: kinesin-like protein KIF6 [K10397]
135468448: uncharacterized protein LOC135468448 isoform X1 [K10397]
135478051: kinesin family member 11 [K10398]
135476213: kinesin family member 12 [K10399]
135475050: kinesin family member 15 [K10400]
135468192: kinesin family member 18A [K10401]
135476619: kinesin family member 22 [K10403]
135468035: kinesin family member C1 (minus-end-directed kinesin ATPase) [K10405; EC 5.6.1.4]
135475248: kinesin family member C2/C3 [K10406]
135468379: kinesin light chain [K10407]
135472279: dynein axonemal intermediate chain 1 [K10409]
135468320: dynein axonemal light chain 1 [K10411]
135468802: cytoplasmic dynein 1 heavy chain 1-like isoform X1 [K10413]
135474034: dynein cytoplasmic 2 heavy chain [K10414]
135461865: dynein cytoplasmic 1 intermediate chain [K10415]
135475014: dynein cytoplasmic 1 light intermediate chain [K10416]
135466822: dynein cytoplasmic 2 light intermediate chain [K10417]
135475188: dynein light chain roadblock-type [K10419]
135476392: dynein light chain Tctex-type 1/3 [K10420]
135477577: dynactin 2 [K10424]
135472906: dynactin 3 [K10425]
135470611: dynactin 4 [K10426]
135471937: dynactin 5 [K10427]
135463200: dynactin 6 [K10428]
135478334: dynein axonemal intermediate chain 2 [K11143]
135468911: troponin T, fast skeletal muscle [K12046]
135481990: myosin-2 essential light chain-like [K12751]
135463545: myosin regulatory light chain 12B-like [K12757]
135463555: myosin regulatory light chain-like isoform X1 [K12757]
135463557: myosin regulatory light chain-like [K12757]
135466469: myosin regulatory light chain, smooth muscle-like isoform X1 [K12757]
135469932: myosin regulatory light chain 2, smooth muscle minor isoform-like [K12757]
135470349: protein HOOK3 [K16536]
135468578: alpha-centractin [K16575]
135468597: actin-related protein 10 [K16576]
135476908: BICD family-like cargo adapter [K16756]
135462795: kinesin family member 23 [K17387]
135468541: myosin heavy chain 6/7 [K17751]
135463638: kinesin family member 13 [K17914]
135480835: kinesin family member 14 [K17915]
135466382: kinesin family member 16B [K17916]
135466752: kinesin family member 3B [K20196]
135466238: kinesin family member 17 [K20198]
135468131: kinesin family member 21 [K24185]
135467282: kinesin family member 27 [K24186]
135470484: dynein axonemal intermediate chain 3 [K24722]
135471958: dynein axonemal intermediate chain 4 [K24723]
135480117: kinesin-associated protein 3 [K25388]
135471655: dynein light chain Tctex-type 5 [K25421]
135477159: myosin XIX [K25838]
135479461: kinesin family member 19 [K26157]
